One subsystem of EMBL GEMs Kitasatospora aureofaciens DM 1, a genome-scale metabolic model of Kitasatospora aureofaciens DM 1: 3 reactions and 1 gene.
The model file names no subsystems; reactions are grouped by the subsystem or pathway that their identifiers have in BiGG, VMH, KEGG or MetaCyc, so a group may be only a fragment of its pathway.

1. Galactose 1 phosphate uridylyltransferase, EC 2.7.7.64
   Alpha-D-Galactose 1-phosphate + H+ + UTP ⇌ Diphosphate + UDPgalactose  (cytosol)
   Genes: galT

2. Beta-glucuronidase (tryptophanyl)
   H2O + Tryptophanyl-beta-D-glucuronide → D-Glucuronate + H+ + L-Tryptophan  (cytosol)

3. Glucuronosyltransferase (tryptophanyl)
   L-Tryptophan + UDP-D-glucuronate ⇌ UDP + Tryptophanyl-beta-D-glucuronide  (cytosol)

Subsystem: Galactose metabolism